Glycogen biosynthesis in Thelazia callipaeda

Class: Glycan biosynthesis. Proteins placed by automatic annotation (unreviewed entries).

Member: glycogen(starch) synthase (EC 2.4.1.11). Genes: TCLT_LOCUS1834 (A0A0N5CNR4), TCLT_LOCUS3486 (A0A0N5CTD5), TCLT_LOCUS3655 (A0A0N5CTV4), TCLT_LOCUS3665 (A0A0N5CTW4), TCLT_LOCUS3675 (A0A0N5CTX4), TCLT_LOCUS3687 (A0A0N5CTY6), TCLT_LOCUS9564 (A0A0N5D8X8)
  [(1->4)-alpha-D-glucosyl](n) + UDP-alpha-D-glucose = [(1->4)-alpha-D-glucosyl](n+1) + UDP + H(+) [RHEA:18549]
Member: UTP--glucose-1-phosphate uridylyltransferase (EC 2.7.7.9). Genes: TCLT_LOCUS524 (A0A0N5CKC9), TCLT_LOCUS5782 (A0A0N5CZ86)
  alpha-D-glucose 1-phosphate + UTP + H(+) = UDP-alpha-D-glucose + diphosphate [RHEA:19889]
